DTTP biosynthesis in Muricaecibacterium torontonense

Class: Pyrimidine metabolism. Proteins placed by automatic annotation (unreviewed entries).

Member: thymidylate synthase (EC 2.1.1.45). Genes: thyA (E5334_08125, A0A4S2EZ78)
  dUMP + (6R)-5,10-methylene-5,6,7,8-tetrahydrofolate = 7,8-dihydrofolate + dTMP [RHEA:12104]
